Pyrimidine metabolism in Tsukamurella conjunctivitidis
Subsystem of 2592068.3 (emmamglass/ProbioticsAndWomensHealth), a genome-scale metabolic model of Tsukamurella conjunctivitidis. It holds 71 reactions and 77 genes.
The model file names no subsystems; reactions are grouped by the subsystem or pathway that their identifiers have in BiGG, VMH, KEGG or MetaCyc, so a group may be only a fragment of its pathway.
The model names genes by KEGG entries, such as fsy:FsymDg_3316. These are probably homologs, not this organism's own genes.

reaction | equation | compartment | EC | gene rule | PMID
rxn38060_c: CARBPSYN-RXN | H2CO3 + H2O + 2 ATP + L-Glutamine → Carbamoylphosphate + 2 ADP + Phosphate + L-Glutamate + 2 H+ | cytosol | 6.3.5.5 | fsy:FsymDg_3316 or tsm:ASU32_14290 or haxi:HAALTHF_04080n or tsm:ASU32_14285 | -
rxn35448_c: ASPCARBTRANS-RXN | L-Aspartate + Carbamoylphosphate → Phosphate + H+ + N-Carbamoyl-L-aspartate | cytosol | 2.1.3.2 | tsm:ASU32_14305 | -
rxn35449_c: Dihydroorotase | N-Carbamoyl-L-aspartate + H+ ⇌ S-Dihydroorotate + H2O | cytosol | 3.5.2.3 | halm:FCF25_00440 or tsm:ASU32_14300 | -
rxn31423_c: (S)-dihydroorotate:quinone oxidoreductase | S-Dihydroorotate + Chinone ⇌ Orotate + Quinol | cytosol | 1.3.5.2 | tsm:ASU32_11605 | -
rxn38243_c: OPRT | Orotidylic acid + PPi + H+ ⇌ PRPP + Orotate | cytosol | 2.4.2.10 | tsm:ASU32_02680 | -
rxn29942_c: UMP diphosphorylase | Uracil + PRPP → PPi + H+ + UMP | cytosol | 2.4.2.9 | tsm:ASU32_14310 or tsm:ASU32_18170 | -
rxn31059_c: Rxnqt-4150 | H2O + UMP → Phosphate + Uridine | cytosol | 3.1.3.5 | bln:Blon_2163 or tsm:ASU32_11715 or ngg:RG540_CH30720 or bih:BIP78_1623 or chon:NIES4102_28020 or gav:C5O27_18825 | -
rxn33463_c: Cytidine Deaminase | H2O + H+ + Cytidine ⇌ NH3 + Uridine | cytosol | 3.5.4.5 | tsm:ASU32_18215 or ard:AXF14_07935 | -
rxn00715_c: ITP:uridine 5'-phosphotransferase | ITP + Uridine ⇌ H+ + IDP + UMP | cytosol | 2.7.1.48 | bfa:Bfae_21220 | -
rxn00707_c: ITP:cytidine 5'-phosphotransferase | ITP + Cytidine ⇌ CMP + H+ + IDP | cytosol | 2.7.1.48 | bfa:Bfae_21220 | -
rxn32095_c: Ump Kinase | ATP + H+ + UMP ⇌ ADP + UDP | cytosol | 2.7.4.14, 2.7.4.22, 2.7.4.4 | tsm:ASU32_12805 or tsm:ASU32_09060 | -
rxn01679_c: dUTP:uridine 5'-phosphotransferase | Uridine + dUTP ⇌ H+ + UMP + dUDP | cytosol | 2.7.1.48 | bfa:Bfae_21220 | -
rxn01370_c: dGTP:uridine 5'-phosphotransferase | dGTP + Uridine ⇌ H+ + UMP + dGDP | cytosol | 2.7.1.48 | bfa:Bfae_21220 | -
rxn38833_c: GTP:uridine 5'-phosphotransferase | GTP + Uridine ⇌ GDP + H+ + UMP | cytosol | 2.7.1.48 | bfa:Bfae_21220 | -
rxn00712_c: UTP:uridine 5'-phosphotransferase | UTP + Uridine ⇌ UDP + H+ + UMP | cytosol | 2.7.1.48 | bfa:Bfae_21220 | -
rxn01674_c: dCTP:uridine 5'-phosphotransferase | Uridine + dCTP ⇌ H+ + UMP + dCDP | cytosol | 2.7.1.48 | bfa:Bfae_21220 | -
rxn01516_c: dTTP:uridine 5'-phosphotransferase | Uridine + TTP ⇌ H+ + UMP + dTDP | cytosol | 2.7.1.48 | bfa:Bfae_21220 | -
rxn38831_c: ATP:uridine 5'-phosphotransferase | ATP + Uridine ⇌ ADP + H+ + UMP | cytosol | 2.7.1.48 | bfa:Bfae_21220 | -
rxn01129_c: dATP:uridine 5'-phosphotransferase | dATP + Uridine ⇌ H+ + UMP + dADP | cytosol | 2.7.1.48 | bfa:Bfae_21220 | -
rxn01128_c: dATP:cytidine 5'-phosphotransferase | dATP + Cytidine ⇌ CMP + H+ + dADP | cytosol | 2.7.1.48 | bfa:Bfae_21220 | -
rxn33672_c: Thymidylate Kinase | dTMP + ATP + H+ ⇌ dTDP + ADP | cytosol | 2.7.4.12, 2.7.4.13, 2.7.4.9 | plk:CIK06_02285 or dps:DP2809 or tsm:ASU32_17705 or fri:FraEuI1c_0317 or ahg:AHOG_01405 or ace:Acel_1971 or fal:FRAAL6580 | -
rxn32898_c: Dtdp Phosphotransferase | ATP + dTDP ⇌ ADP + TTP | cytosol | 2.7.4.6 | tsm:ASU32_08315 | -
rxn01515_c: dTTP:cytidine 5'-phosphotransferase | TTP + Cytidine ⇌ CMP + H+ + dTDP | cytosol | 2.7.1.48 | bfa:Bfae_21220 | -
rxn32308_c: Dcdp Phosphotransferase | dCDP + ATP ⇌ dCTP + ADP | cytosol | 2.7.4.6 | tsm:ASU32_08315 | -
rxn01705_c: dCTP:cytidine 5'-phosphotransferase | dCTP + Cytidine ⇌ CMP + H+ + dCDP | cytosol | 2.7.1.48 | bfa:Bfae_21220 | -
rxn28376_c: Cytidylate Kinase | ATP + H+ + dCMP ⇌ ADP + dCDP | cytosol | 2.7.4.14, 2.7.4.25 | tsm:ASU32_12805 | -
rxn30430_c: 2'-Deoxycytidine diphosphate:oxidized-thioredoxin 2'-oxidoreductase | CDP + trdrd ⇌ H2O + dCDP + trdox | cytosol | 1.17.4.1 | tsm:ASU32_16660 or pzi:CWO85_01355 or tsm:ASU32_16935 or mkr:MKOR_38700 | -
rxn32758_c: Thioredoxin Reductase (Nadph) | NADPH + H+ + trdox ⇌ NADP + trdrd | cytosol | 1.6.4.5, 1.8.1.9 | camu:CA2015_1653 or blc:Balac_1623 or god:GKZ92_03440 or cceu:CBR64_10230 or tsm:ASU32_02215 or tsm:ASU32_24010 or tsm:ASU32_13775 or myv:G155_14230 or nad:NCTC11293_04798 | -
rxn30431_c: 2'-Deoxyuridine 5'-diphosphate:oxidized-thioredoxin | UDP + trdrd ⇌ H2O + dUDP + trdox | cytosol | 1.17.4.1 | tsm:ASU32_16660 or pzi:CWO85_01355 or tsm:ASU32_16935 or mkr:MKOR_38700 | -
rxn30447_c: ATP:dUMP phosphotransferase | dUMP + ATP + H+ ⇌ dUDP + ADP | cytosol | 2.7.4.4, 2.7.4.9 | plk:CIK06_02285 or dps:DP2809 or tsm:ASU32_17705 or fri:FraEuI1c_0317 or ahg:AHOG_01405 or ace:Acel_1971 or fal:FRAAL6580 | -
rxn33340_c: Dudp Phosphotransferase | ATP + dUDP ⇌ ADP + dUTP | cytosol | 2.7.4.6 | tsm:ASU32_08315 | -
rxn32257_c: Dutp Pyrophosphatase | dUTP + H2O → PPi + 2 H+ + dUMP | cytosol | 3.6.1.19, 3.6.1.23 | cst:CLOST_0588 or tsm:ASU32_10115 or tsm:ASU32_05550 or tsm:ASU32_07365 | -
rxn32556_c: 5,10-Methylenetetrahydrofolate:dUMP C-methyltransferase | 5-10-Methylenetetrahydrofolate + dUMP → Dihydrofolate + dTMP | cytosol | 2.1.1.45 | tsm:ASU32_09540 | -
rxn29955_c: 5'-nucleotidase (dTMP) | H2O + dTMP → Phosphate + Thymidine | cytosol | 3.1.3.35, 3.1.3.5 | bln:Blon_2163 or tsm:ASU32_11715 or ngg:RG540_CH30720 or bih:BIP78_1623 or chon:NIES4102_28020 or gav:C5O27_18825 | -
rxn01146_c: Thymidine:Phosphate Deoxy-Alpha-D-Ribosyltransferase | Thymidine + Phosphate ⇌ Thymine + deoxyribose-1-phosphate | cytosol | 2.4.2.2, 2.4.2.4 | ard:AXF14_07940 or tsm:ASU32_18210 | -
rxn01025_c: 5-Methylcytosine aminohydrolase | 5-Methylcytosine + H2O + H+ ⇌ Thymine + NH3 | cytosol | 3.5.4.1 | sfa:Sfla_2548 | -
rxn01799_c: deoxyuridine:orthophosphate 2-deoxy-D-ribosyltransferase | Deoxyuridine + Phosphate ⇌ Uracil + deoxyribose-1-phosphate | cytosol | 2.4.2.1, 2.4.2.23, 2.4.2.3 | tsm:ASU32_01410 or ard:AXF14_07940 or tsm:ASU32_18155 or tsm:ASU32_18210 | -
rxn16776_c: Uracil,Fmnh2:Oxygen Oxidoreductase (Uracil Hydroxylating, Ring-Opening) | Uracil + FMNH2 + O2 → (2Z)-3-(carbamoylamino)prop-2-eneperoxoic acid + FMN | cytosol | 1.14.99.46 | pgp:CUJ91_33805 or put:PT7_2685 or psea:WY02_01035 or tap:GZ22_02440 | -
rxn16794_c: (Z)-3-ureidoacrylate-peracid amidohydrolase | H2O + (2Z)-3-(carbamoylamino)prop-2-eneperoxoic acid ⇌ (2Z)-3-aminoprop-2-eneperoxoic acid + H+ + Carbamate | cytosol | 3.5.1.-, 3.5.1.110 | sen:SACE_1113 | -
rxn29956_c: 5'-Nucleotidase (Dump) | H2O + dUMP → Phosphate + Deoxyuridine | cytosol | 3.1.3.5 | bln:Blon_2163 or tsm:ASU32_11715 or ngg:RG540_CH30720 or bih:BIP78_1623 or chon:NIES4102_28020 or gav:C5O27_18825 | -
rxn01800_c: Deoxycytidine aminohydrolase | Deoxycytidine + H2O + H+ ⇌ NH3 + Deoxyuridine | cytosol | 3.5.4.14, 3.5.4.5 | tsm:ASU32_18215 or ard:AXF14_07935 | -
rxn01706_c: dUTP:cytidine 5'-phosphotransferase | dUTP + Cytidine ⇌ CMP + H+ + dUDP | cytosol | 2.7.1.48 | bfa:Bfae_21220 | -
rxn32567_c: Dctp Deaminase | H2O + H+ + dCTP ⇌ NH3 + dUTP | cytosol | 3.5.4.13 | tsm:ASU32_02455 | -
rxn01510_c: dGTP:cytidine 5'-phosphotransferase | dGTP + Cytidine ⇌ CMP + H+ + dGDP | cytosol | 2.7.1.48 | bfa:Bfae_21220 | -
rxn00714_c: P1,P4-Bis(5'-Uridyl)-Tetraphosphate Uridylohydrolase | UppppU + H2O → UMP + UTP + H+ | cytosol | 3.6.1.17 | tth:TT_C1859 or pcl:Pcal_0237 | -
rxn33242_c: CTP synthase | H2O + ATP + L-Glutamine + UTP → ADP + Phosphate + L-Glutamate + CTP + 2 H+ | cytosol | 6.3.4.2 | gez:FE251_10515 or tsm:ASU32_12845 | -
rxn32981_c: ATP:CDP phosphotransferase | ATP + CDP ⇌ ADP + CTP | cytosol | 2.7.4.6 | tsm:ASU32_08315 | -
rxn00407_c: CTP aminohydrolase | H2O + CTP + H+ ⇌ NH3 + UTP | cytosol | 3.5.4.13 | tsm:ASU32_02455 | -
rxn32058_c: Utp:Ammonia Ligase (Adp-Forming) | NH3 + ATP + UTP → ADP + Phosphate + CTP + 2 H+ | cytosol | 6.3.4.2 | gez:FE251_10515 or tsm:ASU32_12845 | -
rxn33550_c: ATP:UDP phosphotransferase | ATP + UDP ⇌ ADP + UTP | cytosol | 2.7.4.6 | tsm:ASU32_08315 | -
rxn00368_c: UTP:cytidine 5'-phosphotransferase | UTP + Cytidine ⇌ UDP + CMP + H+ | cytosol | 2.7.1.48 | bfa:Bfae_21220 | -
rxn16826_c: Ureidoacrylate Amidohydrolase | (2Z)-3-(carbamoylamino)prop-2-enoate + H2O → (2Z)-3-aminoprop-2-enoate + H+ + Carbamate | cytosol | 3.5.1.110 | sen:SACE_1113 | -
rxn16829_c: R09983 | H2O + H+ + (2Z)-3-aminoprop-2-enoate ⇌ NH3 + 3-Oxopropanoate | cytosol | 3.5.1.- | bpx:BUPH_06490 | -
rxn16149_c: 3-Hydroxypropionate:Nadp+ Oxidoreductase | Hydracrylic acid + NADP ⇌ NADPH + H+ + 3-Oxopropanoate | cytosol | 1.1.1.-, 1.1.1.298 | strn:SNAG_0426 or cthe:Chro_2771 or gba:J421_2815 or mamo:A6B35_24210 or ecor:SAMEA4412678_1326 or ash:AL1_18180 or afw:Anae109_1109 or afd:Alfi_1752 | -
rxn38244_c: ODCase | H+ + Orotidylic acid → CO2 + UMP | cytosol | 4.1.1.23 | tsm:ASU32_14280 | -
rxn31924_c: Dihydropyrimidinase | Hydrouracil + H2O ⇌ 3-Ureidopropanoate + H+ | cytosol | 3.5.2.2 | tpr:Tpau_0839 | -
rxn33392_c: Beta-ureidopropionase | H2O + 2 H+ + 3-Ureidopropanoate → CO2 + NH3 + beta-Alanine | cytosol | 3.5.1.6 | tpr:Tpau_0838 | -
rxn02190_c: 5,6-Dihydrothymine amidohydrolase | Dihydrothymine + H2O ⇌ 3-Ureidoisobutyrate + H+ | cytosol | 3.5.2.2 | tpr:Tpau_0839 | -
rxn15490_c: 3-Ureidoisobutyrate amidohydrolase | H2O + 2 H+ + 3-Ureidoisobutyrate → CO2 + NH3 + L-3-Amino-isobutyrate | cytosol | 3.5.1.6 | tpr:Tpau_0838 | -
rxn15049_c: Cytidine-5'-Monophosphate Phosphoribohydrolase | CMP + H2O ⇌ Cytosine + alpha-D-Ribose 5-phosphate | cytosol | 3.2.2.10 | com:CMT41_12040 | -
rxn00717_c: Cytosine aminohydrolase | H2O + H+ + Cytosine → NH3 + Uracil | cytosol | 3.5.4.1 | sfa:Sfla_2548 | -
rxn19341_c: 2',3'-Cyclic UMP 3'-nucleotidohydrolase | 2',3'-Cyclic UMP + H2O ⇌ 3'-UMP + H+ | cytosol | 3.1.4.16 | actt:DDD63_09430 or chon:NIES4102_28020 | -
rxn17767_c: 3'-nucleotidase (3'-UMP) | H2O + 3'-UMP → Uridine + Phosphate | cytosol | 3.1.3.6 | actt:DDD63_09430 or chon:NIES4102_28020 | -
rxn19340_c: 2',3'-Cyclic CMP 3'-nucleotidohydrolase | 2',3'-Cyclic CMP + H2O ⇌ 3'-CMP + H+ | cytosol | 3.1.4.16 | actt:DDD63_09430 or chon:NIES4102_28020 | -
rxn17766_c: 3'-nucleotidase (3'-cMP) | H2O + 3'-CMP → Cytidine + Phosphate | cytosol | 3.1.3.6 | actt:DDD63_09430 or chon:NIES4102_28020 | -
rxn00365_c: ATP:cytidine 5'-phosphotransferase | ATP + Cytidine ⇌ ADP + CMP + H+ | cytosol | 2.7.1.-, 2.7.1.213, 2.7.1.48 | bfa:Bfae_21220 | -
rxn00369_c: GTP:cytidine 5'-phosphotransferase | GTP + Cytidine ⇌ GDP + CMP + H+ | cytosol | 2.7.1.-, 2.7.1.48 | bfa:Bfae_21220 | -
rxn29952_c: 5'-Nucleotidase (Dcmp) | dCMP + H2O → Phosphate + Deoxycytidine | cytosol | 3.1.3.-, 3.1.3.5 | bln:Blon_2163 or tsm:ASU32_11715 or ngg:RG540_CH30720 or bih:BIP78_1623 or chon:NIES4102_28020 or gav:C5O27_18825 | -
rxn32982_c: Cytidine-5'-Monophosphate Phosphohydrolase | H2O + CMP → Phosphate + Cytidine | cytosol | 3.1.3.5, 3.1.3.91 | bln:Blon_2163 or tsm:ASU32_11715 or ngg:RG540_CH30720 or bih:BIP78_1623 or chon:NIES4102_28020 or gav:C5O27_18825 | -
rxn00107_c: Atp:2'-Deoxy-5-Hydroxymethylcytidine-5'-Diphosphate Phosphotransferase | 2'-Deoxy-5-hydroxymethylcytidine-5'-diphosphate + ATP ⇌ 2'-Deoxy-5-hydroxymethylcytidine-5'-triphosphate + ADP | cytosol | 2.7.4.6 | tsm:ASU32_08315 | -
rxn27766_c: Cytidylate Kinase | ATP + CMP + H+ ⇌ ADP + CDP | cytosol | 2.7.4.14, 2.7.4.25 | tsm:ASU32_12805 | -